One subsystem of Aeromonas_bestiarum_S14_bc14_testmultiplegenomes (TheMEMOLab/SalmonMicrobialGenomeAtlas_SMGA), a genome-scale metabolic model of Aeromonas bestiarum: 4 reactions and 4 genes.

1. Adenine Phosphoribosyltransferase, EC 2.4.2.7, 2.4.2.8
   Adenine + 5-Phospho-alpha-D-ribose 1-diphosphate → AMP + Diphosphate  (cytosol)
   Genes: Aeromonas_bestiarum_S14_bc14__testmultiplegenomes.RAST.CDS.2797

2. Guanine Phosphoribosyltransferase, EC 2.4.2.22, 2.4.2.7, 2.4.2.8
   Guanine + 5-Phospho-alpha-D-ribose 1-diphosphate → GMP + Diphosphate  (cytosol)
   Genes: Aeromonas_bestiarum_S14_bc14__testmultiplegenomes.RAST.CDS.4301 or Aeromonas_bestiarum_S14_bc14__testmultiplegenomes.RAST.CDS.4155

3. Hypoxanthine Phosphoribosyltransferase (Hypoxanthine), EC 2.4.2.8
   Hypoxanthine + 5-Phospho-alpha-D-ribose 1-diphosphate → IMP + Diphosphate  (cytosol)
   Genes: Aeromonas_bestiarum_S14_bc14__testmultiplegenomes.RAST.CDS.4301

4. uracil phosphoribosyltransferase, EC 2.4.2.9
   5-Phospho-alpha-D-ribose 1-diphosphate + uracil → Diphosphate + UMP  (cytosol)
   Genes: Aeromonas_bestiarum_S14_bc14__testmultiplegenomes.RAST.CDS.3549

Genes: Aeromonas_bestiarum_S14_bc14__testmultiplegenomes.RAST.CDS.2797, Aeromonas_bestiarum_S14_bc14__testmultiplegenomes.RAST.CDS.4301, Aeromonas_bestiarum_S14_bc14__testmultiplegenomes.RAST.CDS.4155, Aeromonas_bestiarum_S14_bc14__testmultiplegenomes.RAST.CDS.3549

Subsystem: Nucleotide salvage pathway